A KEGG organism pathway
Organism: Bradyrhizobium roseum (Prokaryotes > Bacteria > Alphaproteobacteria > Bradyrhizobium)
Genes are placed on KEGG's reference pathway by orthology. The organism may not use every step.
Only part of this genome's gene assignments is listed here.

Reaction sequence 1 (genes listed for only part of it):
1) UDP-N-acetyl-alpha-D-glucosamine => UDP-3-O-(3-hydroxytetradecanoyl)-N-acetylglucosamine. (3R)-3-Hydroxytetradecanoyl-[acyl-carrier protein] + UDP-N-acetyl-alpha-D-glucosamine <=> Acyl-carrier protein + UDP-3-O-(3-hydroxytetradecanoyl)-N-acetylglucosamine (R04567, EC 2.3.1.129). Catalysed by UDP-N-acetylglucosamine acyltransferase: lpxA (QUH67_16725).
2) UDP-3-O-(3-hydroxytetradecanoyl)-N-acetylglucosamine => UDP-3-O-(3-hydroxytetradecanoyl)-D-glucosamine. UDP-3-O-(3-hydroxytetradecanoyl)-N-acetylglucosamine + H2O <=> UDP-3-O-(3-hydroxytetradecanoyl)-D-glucosamine + Acetate (R04587, EC 3.5.1.108). Catalysed by UDP-3-O-[3-hydroxymyristoyl] N-acetylglucosamine deacetylase: lpxC (QUH67_28245).
3) UDP-3-O-(3-hydroxytetradecanoyl)-D-glucosamine => UDP-2,3-bis(3-hydroxytetradecanoyl)glucosamine. UDP-3-O-(3-hydroxytetradecanoyl)-D-glucosamine + (3R)-3-Hydroxytetradecanoyl-[acyl-carrier protein] <=> UDP-2,3-bis(3-hydroxytetradecanoyl)glucosamine + Acyl-carrier protein (R04550, EC 2.3.1.191). Catalysed by UDP-3-O-[3-hydroxymyristoyl] glucosamine N-acyltransferase: lpxD (QUH67_16710), lpxD (QUH67_32230).
4) UDP-2,3-bis(3-hydroxytetradecanoyl)glucosamine => Lipid X. UDP-2,3-bis(3-hydroxytetradecanoyl)glucosamine + H2O <=> UMP + Lipid X (R04549, EC 3.6.1.54). Catalysed by UDP-2,3-diacylglucosamine hydrolase: lpxI (QUH67_16730).
5) UDP-2,3-bis(3-hydroxytetradecanoyl)glucosamine + Lipid X => Lipid A disaccharide. UDP-2,3-bis(3-hydroxytetradecanoyl)glucosamine + Lipid X <=> UDP + Lipid A disaccharide (R04606, EC 2.4.1.182). Catalysed by lipid-A-disaccharide synthase: lpxB (QUH67_16735).
6) Lipid A disaccharide => 2,3,2'3'-Tetrakis(3-hydroxytetradecanoyl)-D-glucosaminyl-1,6-beta-D-glucosamine 1,4'-bisphosphate. ATP + Lipid A disaccharide <=> ADP + 2,3,2'3'-Tetrakis(3-hydroxytetradecanoyl)-D-glucosaminyl-1,6-beta-D-glucosamine 1,4'-bisphosphate (R04657, EC 2.7.1.130). Catalysed by tetraacyldisaccharide 4'-kinase: lpxK (QUH67_30155).
7) 2,3,2'3'-Tetrakis(3-hydroxytetradecanoyl)-D-glucosaminyl-1,6-beta-D-glucosamine 1,4'-bisphosphate => 3-Deoxy-D-manno-octulosonyl-lipid IV(A). Reaction R04658.
8) 3-Deoxy-D-manno-octulosonyl-lipid IV(A) => KDO2-lipid IVA. Reaction R05074.
9) KDO2-lipid IVA => Lauroyl-KDO2-lipid IV(A). Reaction R05146.
10) Lauroyl-KDO2-lipid IV(A) => KDO2-lipid A. Reaction R05075.

Other genes on the map:
- waaF (QUH67_25615): lipopolysaccharide heptosyltransferase II [K02843; EC 2.4.99.24]

The pathway described above: Lipopolysaccharide biosynthesis - Bradyrhizobium roseum
KEGG pathway bros00540
Class: Metabolism > Glycan biosynthesis and metabolism
